L-proline degradation into L-glutamate in Helicobacter enhydrae

Class: Amino-acid degradation. Proteins placed by automatic annotation (unreviewed entries).

Sub-pathway: L-glutamate from L-proline
Step 2 of 2: L-glutamate gamma-semialdehyde dehydrogenase (EC 1.2.1.88). Genes: BBW65_01260 (A0A1B1U440)
  L-glutamate 5-semialdehyde + NAD(+) + H2O = L-glutamate + NADH + 2 H(+) [RHEA:30235]
